EMBL GEMs Candidimonas bauzanensis CGMCC 1 10190: Histidine metabolism
Organism: Candidimonas bauzanensis CGMCC 1 10190
11 reactions and 16 genes.
The model file names no subsystems; reactions are grouped by the subsystem or pathway that their identifiers have in BiGG, VMH, KEGG or MetaCyc, so a group may be only a fragment of its pathway.

- H2O + N-Formyl-L-glutamate -> Formate + L-Glutamate + 2 H+ in the cytosol. N-Formyl-L-glutamate amidohydrolase (EC 3.5.1.68), encoded by WP_073102425.1.
- L-Glutamate + 3-(Imidazol-4-yl)-2-oxopropyl phosphate -> 2-Oxoglutarate + L-Histidinol phosphate in the cytosol. Histidinol-phosphate transaminase (EC 2.6.1.9), encoded by WP_073101065.1 or WP_073101369.1.
- H2O + L-Histidinol phosphate -> L-Histidinol + Phosphate in the cytosol. Histidinol-phosphatase (EC 3.1.3.15), encoded by WP_073105521.1.
- H2O + L-Histidinol + 2 Nicotinamide adenine dinucleotide -> 3 H+ + L-Histidine + 2 Nicotinamide adenine dinucleotide - reduced in the cytosol. Histidinol dehydrogenase (EC 1.1.1.23), encoded by WP_073102870.1.
- ATP + Alpha-D-Ribose 5-phosphate <-> AMP + H+ + 5-Phospho-alpha-D-ribose 1-diphosphate in the cytosol. Phosphoribosylpyrophosphate synthetase (EC 2.7.6.1), encoded by WP_073101699.1.
- ATP + 5-Phospho-alpha-D-ribose 1-diphosphate -> Diphosphate + 1-(5-Phosphoribosyl)-ATP in the cytosol. ATP phosphoribosyltransferase (EC 2.4.2.17), encoded by WP_073102869.1.
- H2O + 1-(5-Phosphoribosyl)-ATP -> H+ + Diphosphate + 1-(5-Phosphoribosyl)-AMP in the cytosol. Phosphoribosyl-ATP pyrophosphatase (EC 3.6.1.31), encoded by WP_073102876.1.
- H2O + 1-(5-Phosphoribosyl)-AMP -> 1-(5-Phosphoribosyl)-5-[(5-phosphoribosylamino)methylideneamino]imidazole-4-carboxamide in the cytosol. Phosphoribosyl-AMP cyclohydrolase (EC 3.5.4.19), encoded by WP_073102875.1 or WP_084135600.1.
- 1-(5-Phosphoribosyl)-5-[(5-phosphoribosylamino)methylideneamino]imidazole-4-carboxamide <-> 5-[(5-phospho-1-deoxyribulos-1-ylamino)methylideneamino]-1-(5-phosphoribosyl)imidazole-4-carboxamide in the cytosol. 1-(5-phosphoribosyl)-5-[(5-phosphoribosylamino)methylideneamino)imidazole-4-carboxamide isomerase (EC 5.3.1.16), encoded by WP_073102873.1.
- L-Glutamine + 5-[(5-phospho-1-deoxyribulos-1-ylamino)methylideneamino]-1-(5-phosphoribosyl)imidazole-4-carboxamide -> 5-Amino-1-(5-Phospho-D-ribosyl)imidazole-4-carboxamide + D-erythro-1-(Imidazol-4-yl)glycerol 3-phosphate + L-Glutamate + H+ in the cytosol. Imidazole-glycerol-3-phosphate synthase (EC 4.1.3.-), encoded by WP_073105761.1 or WP_073105764.1 or (WP_073102872.1 and WP_073102874.1) or (WP_073105761.1 and WP_073105764.1).
- D-erythro-1-(Imidazol-4-yl)glycerol 3-phosphate -> H2O + 3-(Imidazol-4-yl)-2-oxopropyl phosphate in the cytosol. Imidazoleglycerol-phosphate dehydratase (EC 4.2.1.19), encoded by WP_073102871.1.